Chemical carcinogenesis - receptor activation - Carlito syrichta (Philippine tarsier)
KEGG pathway csyr05207
Organism: Carlito syrichta (Philippine tarsier) (Eukaryotes > Animals > Mammals > Primates)
Genes are placed on KEGG's reference pathway by orthology. The organism may not use every step.
Class: Human Diseases > Cancer: overview

[Interactions and regulation (reference wiring, genes placed by orthology)]
- Nicotine activates CHRNA7, CHRNA4/CHRNB2, CHRNA3/CHRNB4 and CHRNA3/CHRNB2.
- CHRNA4/CHRNB2 activates JAK2.
- JAK2 activates STAT3/103273032 [STAT3]/103277171 [STAT3].
- STAT3/103273032 [STAT3]/103277171 [STAT3] induces expression of IKBKE and CCND1.
- CHRNA7 activates ARRB1/ARRB2 and JAK2.
- ARRB1/ARRB2 activates SRC.
- SRC activates RAF1.
- RAF1 activates RB1.
- RB1 has lost its interaction with E2F1.
- E2F1 induces expression of BIRC5, 103273297 [XIAP], CDC6 and CDC25A.
- 4-(N-Nitrosomethylamino)-1-(3-pyridyl)-1-butanone activates CHRNA7, CHRNA4/CHRNB2, CHRNA3/CHRNB4 and CHRNA3/CHRNB2.
- N'-Nitrosonornicotine activates CHRNA7, CHRNA4/CHRNB2, CHRNA3/CHRNB4 and CHRNA3/CHRNB2.
- Calcium cation activates PIK3CD group (PIK3CD, PIK3CA, PIK3CB, PIK3R1, PIK3R3) and HRAS/KRAS/NRAS.
- PIK3CD group activates Phosphatidylinositol-3,4,5-trisphosphate.
- Phosphatidylinositol-3,4,5-trisphosphate activates AKT1/AKT2/103254239 [AKT].
- AKT1/AKT2/103254239 [AKT] activates MTOR, NFKB1/RELA and BIRC5.
- HRAS/KRAS/NRAS activates RAF1.
- RAF1 activates MAP2K1/103251709 [MAP2K2] by phosphorylation.
- MAP2K1/103251709 [MAP2K2] activates MAPK1/MAPK3 by phosphorylation.
- MAPK1/MAPK3 activates FOS, JUN, MYC and BCL2.
- Serotonin indirectly activates PRKCA/PRKCB/PRKCG.
- PRKCA/PRKCB/PRKCG activates RAF1.
- Bombesin indirectly activates PRKCA/PRKCB/PRKCG.
- L-Adrenaline activates ADRB2/ADRB3.
- ADRB2/ADRB3 activates 103251768 [GNAS]/103255823 [GNAS] and GNAI2/GNAI3/GNAI1.
- GNAI2/GNAI3/GNAI1 activates PIK3CD group.
- 103251768 [GNAS]/103255823 [GNAS] activates ADCY2 group (ADCY2, ADCY3, ADCY4, ADCY5, ADCY6, ADCY7, ADCY8, ADCY9).
- ADCY2 group activates 3',5'-Cyclic AMP.
- 3',5'-Cyclic AMP activates PRKACB/PRKACA.
- PRKACB/PRKACA activates CREB1 group (CREB1, ATF2, ATF4, CREB3L3, CREB3L4, CREB3L2, CREB3L1, CREB3, CREB5, ATF6B) by phosphorylation.
- L-Noradrenaline activates ADRB2/ADRB3.
- Nicotine activates ADRB2/ADRB3 and CHRNA9.
- CHRNA9 activates PIK3CD group.
- PIK3CD group activates RPS6KA2 group (RPS6KA2, RPS6KA3, RPS6KA6, RPS6KA1).
- AKT1/AKT2/103254239 [AKT] activates ESR1/ESR2 by phosphorylation.
- RPS6KA2 group activates ESR1/ESR2.
- 4-(N-Nitrosomethylamino)-1-(3-pyridyl)-1-butanone activates ADRB2/ADRB3 and CHRNA9.
- Bisphenol A activates ESR1/ESR2.
- ESR1/ESR2 activates SRC.
- SRC activates HRAS/KRAS/NRAS.
- MAPK1/MAPK3 activates ESR1/ESR2 by phosphorylation.
- Estradiol-17beta activates ESR1/ESR2.
- Bisphenol A activates EGFR.
- EGFR activates GRB2.
- GRB2 activates SOS1/SOS2.
- SOS1/SOS2 activates HRAS/KRAS/NRAS.
- The complex of VDR/FOS/JUN + ESR1/ESR2 induces expression of CHRNA9 and CCND3.
- Arsenite/Sodium arsenite activates EGFR.
- EGFR activates PIK3CD group.
- AKT1/AKT2/103254239 [AKT] indirectly activates MTOR.
- MTOR activates RPS6KB2/RPS6KB1 by phosphorylation.
- Progesterone activates PAQR7/PAQR8/PAQR5 and AR.
- PAQR7/PAQR8/PAQR5 activates PIK3CD group.
- Medroxyprogesterone acetate activates PAQR7/PAQR8/PAQR5, SRC and AR.
- SRC activates PIK3CD group and GRB2.
- ESR1/ESR2 induces expression of EGF, FGF6 group (FGF6, FGF16, FGF20, FGF3, FGF4, FGF10, FGF18, FGF5, FGF7, FGF17, 103253572 [FGF], 103254562 [FGF], 103262295 [FGF]) and DLL4/DLL3/DLL1.
- 2,3,7,8-Tetrachlorodibenzodioxin activates AHR.
- Benzo[a]pyrene activates AHR.
- Hexachlorobenzene activates AHR.
- 3,3',4,4',5-Pentachlorobiphenyl activates AHR.
- DDT activates NR1I3.
- The complex of AHR + ARNT induces expression of CYP1A1, CYP1B1, EPHX1 group (EPHX1, EPHX2, EPHX3, EPHX4), MGST2 group (MGST2, GSTO2, GSTO1, GSTM3, MGST3, 103255107 [GST], 103260052 [GST], 103260053 [GST], 103260054 [GST], 103260055 [GST], 103260057 [GST], 103260058 [GST], 103260062 [GST], 103260063 [GST], 103260836 [GST], 103263427 [GST], 103263433 [GST], 103269077 [GST], 103269084 [GST], 103269085 [GST], 103271334 [GST], 103271335 [GST], 103271348 [GST], 103277301 [GST]), UGT2A3 group (UGT2A3, UGT1A6, 103252849 [UGT], 103252850 [UGT], 103258264 [UGT], 103258345 [UGT], 103266436 [UGT], 103267536 [UGT], 103267537 [UGT], 103267538 [UGT], 103272022 [UGT], 103272025 [UGT], 103276019 [UGT], 103276020 [UGT]) and CYP2B6.
- Bis(2-ethylhexyl)phthalate activates PPARA.
- Di(2-ethylhexyl) adipate activates PPARA.
- Nafenopin activates PPARA.
- Clofibrate activates PPARA.
- Phenobarbital activates NR1I3.
- Gemfibrozil activates PPARA.
- Trichloroacetate activates PPARA.
- The complex of NR1I3 + RXRA/RXRB/RXRG induces expression of CYP2B6, CYP3A160/103261808 [CYP3A]/103277234 [CYP3A] and CYP1A1/CYP1A2.
- PPARA binds RXRA/RXRB/RXRG.

[Genes]
- UGT2A3 (103252848): UDP-glucuronosyltransferase 2A3 [K00699; EC 2.4.1.17]
- 103252849: UDP-glucuronosyltransferase 2B17-like isoform X1 [K00699; EC 2.4.1.17]
- 103252850: UDP-glucuronosyltransferase 2B17-like [K00699; EC 2.4.1.17]
- 103258264: UDP-glucuronosyltransferase 2B4-like isoform X1 [K00699; EC 2.4.1.17]
- 103258345: UDP-glucuronosyltransferase 1-1 isoform X1 [K00699; EC 2.4.1.17]
- 103266436: UDP-glucuronosyltransferase 2B4-like isoform X1 [K00699; EC 2.4.1.17]
- UGT1A6 (103267534): UDP-glucuronosyltransferase 1-6 [K00699; EC 2.4.1.17]
- 103267536: UDP-glucuronosyltransferase 1-8-like [K00699; EC 2.4.1.17]
- 103267537: UDP-glucuronosyltransferase 1-8-like [K00699; EC 2.4.1.17]
- 103267538: UDP-glucuronosyltransferase 1-9-like [K00699; EC 2.4.1.17]
- 103272022: UDP-glucuronosyltransferase 2A2 isoform X1 [K00699; EC 2.4.1.17]
- 103272025: UDP-glucuronosyltransferase 2B4-like isoform X1 [K00699; EC 2.4.1.17]
- 103276019: UDP-glucuronosyltransferase 2B17-like isoform X1 [K00699; EC 2.4.1.17]
- 103276020: UDP-glucuronosyltransferase 2B20-like isoform X1 [K00699; EC 2.4.1.17]
- 103255107: microsomal glutathione S-transferase 1 [K00799; EC 2.5.1.18]
- MGST2 (103259883): microsomal glutathione S-transferase 2 isoform X1 [K00799; EC 2.5.1.18]
- 103260052: glutathione S-transferase A3 isoform X1 [K00799; EC 2.5.1.18]
- 103260053: glutathione S-transferase A1-like [K00799; EC 2.5.1.18]
- 103260054: glutathione S-transferase A1-like [K00799; EC 2.5.1.18]
- 103260055: glutathione S-transferase A2-like [K00799; EC 2.5.1.18]
- 103260057: glutathione S-transferase A3-like [K00799; EC 2.5.1.18]
- 103260058: glutathione S-transferase A4 isoform X1 [K00799; EC 2.5.1.18]
- 103260062: glutathione S-transferase A3-like [K00799; EC 2.5.1.18]
- 103260063: glutathione S-transferase alpha-4-like [K00799; EC 2.5.1.18]
- 103260836: glutathione S-transferase theta-4-like [K00799; EC 2.5.1.18]
- GSTO2 (103263407): glutathione S-transferase omega-2 isoform X1 [K00799; EC 2.5.1.18]
- GSTO1 (103263410): glutathione S-transferase omega-1 isoform X2 [K00799; EC 2.5.1.18]
- 103263427: glutathione S-transferase Mu 1 isoform X1 [K00799; EC 2.5.1.18]
- 103263433: glutathione S-transferase Mu 2-like [K00799; EC 2.5.1.18]
- 103269077: glutathione S-transferase Mu 2 isoform X1 [K00799; EC 2.5.1.18]
- GSTM3 (103269078): glutathione S-transferase Mu 3 isoform X1 [K00799; EC 2.5.1.18]
- 103269084: glutathione S-transferase Mu 2-like [K00799; EC 2.5.1.18]
- 103269085: glutathione S-transferase Mu 2 isoform X1 [K00799; EC 2.5.1.18]
- 103271334: glutathione S-transferase theta-2B-like isoform X1 [K00799; EC 2.5.1.18]
- 103271335: glutathione S-transferase theta-1 isoform X1 [K00799; EC 2.5.1.18]
- 103271348: LOW QUALITY PROTEIN: glutathione S-transferase theta-3-like [K00799; EC 2.5.1.18]
- MGST3 (103273648): microsomal glutathione S-transferase 3 isoform X1 [K00799; EC 2.5.1.18]
- 103277301: glutathione S-transferase theta-4 [K00799; EC 2.5.1.18]
- PIK3CD (103251553): phosphatidylinositol 4,5-bisphosphate 3-kinase catalytic subunit delta isoform isoform X1 [K00922; EC 2.7.1.153]
- PIK3CA (103266233): phosphatidylinositol 4,5-bisphosphate 3-kinase catalytic subunit alpha isoform [K00922; EC 2.7.1.153]
- PIK3CB (103276054): phosphatidylinositol 4,5-bisphosphate 3-kinase catalytic subunit beta isoform isoform X2 [K00922; EC 2.7.1.153]
- EPHX1 (103269955): epoxide hydrolase 1 [K01253; EC 3.3.2.9]
- BCL2 (103274703): apoptosis regulator Bcl-2 [K02161]
- CDC6 (103269465): cell division control protein 6 [K02213]
- NFKB1 (103274648): nuclear factor NF-kappa-B p105 subunit isoform X1 [K02580]
- PIK3R1 (103262537): phosphatidylinositol 3-kinase regulatory subunit alpha isoform X2 [K02649]
- PIK3R3 (103272136): phosphatidylinositol 3-kinase regulatory subunit gamma isoform X2 [K02649]
- PRKCA (103269994): protein kinase C alpha type [K02677; EC 2.7.11.13]
- HRAS (103250130): GTPase HRas isoform X1 [K02833]
- SOS1 (103270607): son of sevenless homolog 1 isoform X1 [K03099]
- SOS2 (103276422): son of sevenless homolog 2 isoform X2 [K03099]
- WNT1 (103273454): proto-oncogene Wnt-1 [K03209]
- HSP90AA1 (103266451): heat shock protein HSP 90-alpha [K04079]
- HSP90AB1 (103271234): heat shock protein HSP 90-beta isoform X2 [K04079]
- ADRB2 (103266757): beta-2 adrenergic receptor [K04142]
- ADRB3 (103274964): beta-3 adrenergic receptor [K04143]
- CACNA1A (103251529): voltage-dependent P/Q-type calcium channel subunit alpha-1A [K04344]
- PRKACB (103253311): cAMP-dependent protein kinase catalytic subunit beta isoform X2 [K04345; EC 2.7.11.11]
- PRKACA (103266092): cAMP-dependent protein kinase catalytic subunit alpha [K04345; EC 2.7.11.11]
- EGF (103267942): LOW QUALITY PROTEIN: pro-epidermal growth factor [K04357]
- FGF6 (103250105): fibroblast growth factor 6 [K04358]
- FGF16 (103250493): fibroblast growth factor 16 [K04358]
- 103253572: fibroblast growth factor 20 [K04358]
- 103254562: fibroblast growth factor 20 [K04358]
- 103262295: fibroblast growth factor 9-like [K04358]
- FGF20 (103263537): fibroblast growth factor 20 [K04358]
- FGF3 (103265845): fibroblast growth factor 3 [K04358]
- FGF4 (103265847): fibroblast growth factor 4 [K04358]
- FGF10 (103267964): fibroblast growth factor 10 [K04358]
- FGF18 (103268138): fibroblast growth factor 18 [K04358]
- FGF5 (103271859): LOW QUALITY PROTEIN: fibroblast growth factor 5 [K04358]
- FGF7 (103272378): fibroblast growth factor 7 isoform X1 [K04358]
- FGF17 (103273553): fibroblast growth factor 17 isoform X1 [K04358]
- EGFR (103268107): epidermal growth factor receptor [K04361; EC 2.7.10.1]
- GRB2 (103275922): growth factor receptor-bound protein 2 isoform X1 [K04364]
- RAF1 (103263745): RAF proto-oncogene serine/threonine-protein kinase isoform X3 [K04366; EC 2.7.11.1]
- MAP2K1 (103277453): dual specificity mitogen-activated protein kinase kinase 1 [K04368; EC 2.7.12.2]
- 103251709: dual specificity mitogen-activated protein kinase kinase 2 [K04369; EC 2.7.12.2]
- MAPK1 (103265435): mitogen-activated protein kinase 1 isoform X1 [K04371; EC 2.7.11.24]
- MAPK3 (103274188): mitogen-activated protein kinase 3 [K04371; EC 2.7.11.24]
- RPS6KA2 (103260173): ribosomal protein S6 kinase alpha-2 [K04373; EC 2.7.11.1]
- RPS6KA3 (103265703): ribosomal protein S6 kinase alpha-3 isoform X1 [K04373; EC 2.7.11.1]
- RPS6KA6 (103275091): ribosomal protein S6 kinase alpha-6 isoform X1 [K04373; EC 2.7.11.1]
- RPS6KA1 (103275641): ribosomal protein S6 kinase alpha-1 isoform X2 [K04373; EC 2.7.11.1]
- ATF4 (103267309): cyclic AMP-dependent transcription factor ATF-4 isoform X2 [K04374]
- MYC (103264057): myc proto-oncogene protein [K04377]
- FOS (103266527): proto-oncogene c-Fos [K04379]
- ARRB1 (103254000): beta-arrestin-1 [K04439]
- ARRB2 (103276546): beta-arrestin-2 isoform X2 [K04439]
- JAK2 (103250706): tyrosine-protein kinase JAK2 isoform X1 [K04447; EC 2.7.10.2]
- JUN (103274529): transcription factor AP-1 [K04448]
- ATF2 (103264952): cyclic AMP-dependent transcription factor ATF-2 isoform X1 [K04450]
- 103254239: RAC-gamma serine/threonine-protein kinase [K04456; EC 2.7.11.1]
- AKT1 (103257728): LOW QUALITY PROTEIN: RAC-alpha serine/threonine-protein kinase [K04456; EC 2.7.11.1]
- AKT2 (103263958): RAC-beta serine/threonine-protein kinase [K04456; EC 2.7.11.1]
- CCND1 (103252197): G1/S-specific cyclin-D1 [K04503]
- GNAI2 (103255466): guanine nucleotide-binding protein G(i) subunit alpha-2 isoform X1 [K04630]
- GNAI3 (103263431): guanine nucleotide-binding protein G(k) subunit alpha [K04630]
- GNAI1 (103264772): guanine nucleotide-binding protein G(i) subunit alpha-1 [K04630]
- 103251768: neuroendocrine secretory protein 55 [K04632]
- 103255823: guanine nucleotide-binding protein G(s) subunit alpha isoform X1 [K04632]
- RPS6KB2 (103251539): ribosomal protein S6 kinase beta-2 [K04688; EC 2.7.11.1]
- RPS6KB1 (103273417): ribosomal protein S6 kinase beta-1 isoform X1 [K04688; EC 2.7.11.1]
- STAT3 (103267743): LOW QUALITY PROTEIN: signal transducer and activator of transcription 3 [K04692]
- 103273032: signal transducer and activator of transcription 3 [K04692]
- 103277171: LOW QUALITY PROTEIN: signal transducer and activator of transcription 3-like [K04692]
- 103273297: E3 ubiquitin-protein ligase XIAP [K04725; EC 2.3.2.27]
- RELA (103252103): transcription factor p65 [K04735]
- CHRNA3 (103256457): nicotinic acetylcholine receptor alpha-3 [K04805]
- CHRNA4 (103277373): neuronal acetylcholine receptor subunit alpha-4 [K04806]
- CHRNA7 (103260837): neuronal acetylcholine receptor subunit alpha-7 isoform X1 [K04809]
- CHRNA9 (103257883): nicotinic acetylcholine receptor alpha-9 [K04810]
- CHRNB2 (103250005): neuronal acetylcholine receptor subunit beta-2 [K04813]
- CHRNB4 (103256448): nicotinic acetylcholine receptor beta-4 [K04815]
- CACNA1C (103259018): voltage-dependent L-type calcium channel subunit alpha-1C [K04850]
- CACNA1D (103257199): voltage-dependent L-type calcium channel subunit alpha-1D isoform X1 [K04851]
- CACNA1F (103277252): voltage-dependent L-type calcium channel subunit alpha-1F isoform X1 [K04853]
- CACNA1S (103269543): voltage-dependent L-type calcium channel subunit alpha-1S isoform X1 [K04857]
- VEGFA (103262949): vascular endothelial growth factor A isoform X2 [K05448]
- TNFSF11 (103264833): tumor necrosis factor ligand superfamily member 11 [K05473]
- SRC (103273857): proto-oncogene tyrosine-protein kinase Src [K05704; EC 2.7.10.2]
- CREB1 (103252293): cyclic AMP-responsive element-binding protein 1 isoform X1 [K05870]
- DLL4 (103250507): delta [K06051]
- DLL3 (103262344): delta [K06051]
- DLL1 (103272640): delta [K06051]
- JAG1 (103261980): protein jagged-1 [K06052]
- RB1 (103259274): retinoblastoma-associated protein [K06618]
- CDC25A (103251011): M-phase inducer phosphatase 1 isoform X1 [K06645; EC 3.1.3.48]
- MTOR (103272291): serine/threonine-protein kinase mTOR [K07203; EC 2.7.11.1]
- IKBKE (103257998): inhibitor of nuclear factor kappa-B kinase subunit epsilon isoform X2 [K07211; EC 2.7.11.10]
- PPARA (103250218): peroxisome proliferator-activated receptor alpha [K07294]
- CYP1A1 (103271646): cytochrome P450 1A1 isoform X1 [K07408; EC 1.14.14.1]
- CYP1A2 (103271647): cytochrome P450 1A2 [K07409; EC 1.14.14.1]
- CYP1B1 (103271895): cytochrome P450 1B1 [K07410; EC 1.14.14.1]
- 103261808: LOW QUALITY PROTEIN: cytochrome P450 3A4-like [K07424; EC 1.14.14.1]
- 103277234: LOW QUALITY PROTEIN: cytochrome P450 3A4-like [K07424; EC 1.14.14.1]
- KRAS (103263630): GTPase KRas isoform X2 [K07827]
- NRAS (103259236): GTPase NRas [K07828]
- ADCY2 (103252919): adenylate cyclase type 2 [K08042; EC 4.6.1.1]
- ADCY3 (103262642): adenylate cyclase type 3 [K08043; EC 4.6.1.1]
- ADCY4 (103272228): adenylate cyclase type 4 [K08044; EC 4.6.1.1]
- ADCY5 (103254816): adenylate cyclase type 5 [K08045; EC 4.6.1.1]
- ADCY6 (103273462): adenylate cyclase type 6 [K08046; EC 4.6.1.1]
- ADCY7 (103259338): adenylate cyclase type 7 [K08047; EC 4.6.1.1]
- ADCY8 (103267869): adenylate cyclase type 8 [K08048; EC 4.6.1.1]
- ADCY9 (103273680): adenylate cyclase type 9 [K08049; EC 4.6.1.1]
- RXRA (103256225): retinoic acid receptor RXR-alpha [K08524]
- RXRB (103262656): retinoic acid receptor RXR-beta isoform X2 [K08525]
- RXRG (103273644): retinoic acid receptor RXR-gamma isoform X1 [K08526]
- VDR (103269602): vitamin D3 receptor [K08539]
- NR1I3 (103260255): nuclear receptor subfamily 1 group I member 3 isoform X1 [K08541]
- ESR1 (103267361): estrogen receptor isoform X1 [K08550]
- ESR2 (103265664): estrogen receptor beta isoform X1 [K08551]
- AR (103266662): androgen receptor [K08557]
- EPHX2 (103250514): bifunctional epoxide hydrolase 2 [K08726; EC 3.3.2.10, 3.1.3.76]
- BIRC5 (103262808): baculoviral IAP repeat-containing protein 5 isoform X1 [K08731]
- CREB5 (103273492): cyclic AMP-responsive element-binding protein 5 isoform X2 [K09047]
- CREB3L3 (103249547): LOW QUALITY PROTEIN: cyclic AMP-responsive element-binding protein 3-like protein 3 [K09048]
- CREB3L4 (103252136): cyclic AMP-responsive element-binding protein 3-like protein 4 [K09048]
- CREB3L2 (103257302): cyclic AMP-responsive element-binding protein 3-like protein 2 [K09048]
- CREB3L1 (103263755): cyclic AMP-responsive element-binding protein 3-like protein 1 [K09048]
- CREB3 (103265465): cyclic AMP-responsive element-binding protein 3 isoform X1 [K09048]
- ATF6B (103271306): cyclic AMP-dependent transcription factor ATF-6 beta isoform X3 [K09049]
- AHR (103272879): aryl hydrocarbon receptor [K09093]
- ARNT (103251386): aryl hydrocarbon receptor nuclear translocator [K09097]
- KLF5 (103258282): Krueppel-like factor 5 [K09206]
- HSP90B1 (103266484): endoplasmin isoform X2 [K09487]
- CCND3 (103264876): G1/S-specific cyclin-D3 isoform X1 [K10152]
- 103277170: signal transducer and activator of transcription 5A [K11223]
- 103276756: signal transducer and activator of transcription 5B isoform X1 [K11224]
- KPNB1 (103252899): importin subunit beta-1 [K14293]
- KPNA6 (103269179): importin subunit alpha-6/7 [K15042]
- KPNA5 (103270291): importin subunit alpha-6/7 [K15042]
- KPNA2 (103254526): importin subunit alpha-1/8 [K15043]
- 103259482: importin subunit alpha-1/8 [K15043]
- BCL6 (103260832): B-cell lymphoma 6 protein [K15618]
- PTGES3 (103275146): prostaglandin E synthase 3 isoform X3 [K15730; EC 5.3.99.3]
- E2F1 (103253965): transcription factor E2F1 [K17454]
- CYP3A160 (103252931): cytochrome P450 3A5 isoform X1 [K17689; EC 1.14.13.32, 1.14.14.55, 1.14.14.56, 1.14.14.57, 1.14.14.73, 1.14.14.-]
- CYP2B6 (103268360): cytochrome P450 2B6 [K17709; EC 1.14.14.-]
- AIPL1 (103249483): AH receptor-interacting protein [K17767]
- AIP (103251543): AH receptor-interacting protein [K17767]
- KLF4 (103258415): Krueppel-like factor 4 [K17846]
- PRKCB (103251444): protein kinase C beta type isoform X1 [K19662; EC 2.7.11.13]
- PRKCG (103276479): protein kinase C gamma type [K19663; EC 2.7.11.13]
- NOTCH2 (103249203): neurogenic locus notch homolog protein 2 [K20994]
- EPHX3 (103260731): epoxide hydrolase 3 [K22368; EC 3.3.2.10]
- EPHX4 (103270752): epoxide hydrolase 4 [K22369; EC 3.3.-.-]
- KPNA4 (103256067): importin subunit alpha-3 isoform X1 [K23583]
- KPNA3 (103265197): importin subunit alpha-4 [K23583]
- 103254808: importin subunit alpha-5 [K23940]
- PAQR7 (103275672): membrane progestin receptor alpha [K25039]
- PAQR8 (103254503): membrane progestin receptor beta [K25040]
- PAQR5 (103273818): membrane progestin receptor gamma [K25041]
